One subsystem of EMBL GEMs Mycoplasma feriruminatoris G5847, a genome-scale metabolic model of Mycoplasma feriruminatoris G5847: 21 reactions and 4 genes.
The model file names no subsystems; reactions are grouped by the subsystem or pathway that their identifiers have in BiGG, VMH, KEGG or MetaCyc, so a group may be only a fragment of its pathway.

1. 2-Acyl-sn-glycero-3-phosphatidate (n-C16:0) transporter via facilitated diffusion (periplasm)
   2-hexadecanoyl-sn-glycerol 3-phosphate [periplasm] => 2-hexadecanoyl-sn-glycerol 3-phosphate [cytosol]

2. 2-Acyl-sn-glycero-3-phosphoethanolamine (n-C12:0) transporter via facilitated diffusion (periplasm)
   2-Acyl-sn-glycero-3-phosphoethanolamine (n-C12:0) [periplasm] => 2-Acyl-sn-glycero-3-phosphoethanolamine (n-C12:0) [cytosol]

3. 2-Acyl-sn-glycero-3-phosphoethanolamine (n-C14:0) transporter via facilitated diffusion (periplasm)
   2-Acyl-sn-glycero-3-phosphoethanolamine (n-C14:0) [periplasm] => 2-Acyl-sn-glycero-3-phosphoethanolamine (n-C14:0) [cytosol]

4. 2-Acyl-sn-glycero-3-phosphoethanolamine (n-C14:1) transporter via facilitated diffusion (periplasm)
   2-Acyl-sn-glycero-3-phosphoethanolamine (n-C14:1) [periplasm] => 2-Acyl-sn-glycero-3-phosphoethanolamine (n-C14:1) [cytosol]

5. 2-Acyl-sn-glycero-3-phosphoethanolamine (n-C16:0) transporter via facilitated diffusion (periplasm)
   2-Acyl-sn-glycero-3-phosphoethanolamine (n-C16:0) [periplasm] => 2-Acyl-sn-glycero-3-phosphoethanolamine (n-C16:0) [cytosol]

6. 2-Acyl-sn-glycero-3-phosphoethanolamine (n-C16:1) transporter via facilitated diffusion (periplasm)
   2-Acyl-sn-glycero-3-phosphoethanolamine (n-C16:1) [periplasm] => 2-Acyl-sn-glycero-3-phosphoethanolamine (n-C16:1) [cytosol]

7. 2-Acyl-sn-glycero-3-phosphoethanolamine (n-C18:0) transporter via facilitated diffusion (periplasm)
   2-Acyl-sn-glycero-3-phosphoethanolamine (n-C18:0) [periplasm] => 2-Acyl-sn-glycero-3-phosphoethanolamine (n-C18:0) [cytosol]

8. 2-Acyl-sn-glycero-3-phosphoethanolamine (n-C18:1) transporter via facilitated diffusion (periplasm)
   2-Acyl-sn-glycero-3-phosphoethanolamine (n-C18:1) [periplasm] => 2-Acyl-sn-glycero-3-phosphoethanolamine (n-C18:1) [cytosol]

9. Aminoimidazole riboside facilitated transport periplasm
   Aminoimidazole-riboside [periplasm] <=> Aminoimidazole-riboside [cytosol]

10. Iron (III) transport via ABC system (GTP) (periplasm)
   GTP [cytosol] + H2O [cytosol] + Fe3+ [periplasm] => Fe3+ [cytosol] + GDP [cytosol] + H+ [cytosol] + Phosphate [cytosol]
   Genes: WP_008363592.1

11. 4-aminobutyrate/glutamate antiport (periplasm)
   4-Aminobutanoate [cytosol] + L-Glutamate [periplasm] <=> L-Glutamate [cytosol] + 4-Aminobutanoate [periplasm]
   Genes: WP_008362422.1

12. H2O transport via diffusion (periplasm)
   H2O [periplasm] <=> H2O [cytosol]
   Genes: none (spontaneous)

13. Phosphatidate transport via ABC system (n-C16:0, periplasm)
   ATP [cytosol] + H2O [cytosol] + 1,2-dihexadecanoyl-sn-glycerol 3-phosphate [cytosol] => ADP [cytosol] + H+ [cytosol] + Phosphate [cytosol] + 1,2-dihexadecanoyl-sn-glycerol 3-phosphate [periplasm]
   Genes: MFERI15220_RS02465 [WP_008363868_1] or WP_008363869.1

14. Phosphatidylethanolamine transport via ABC system (n-C12:0, periplasm)
   ATP [cytosol] + H2O [cytosol] + Phosphatidylethanolamine (didodecanoyl, n-C12:0) [cytosol] => ADP [cytosol] + H+ [cytosol] + Phosphate [cytosol] + Phosphatidylethanolamine (didodecanoyl, n-C12:0) [periplasm]
   Genes: MFERI15220_RS02465 [WP_008363868_1] or WP_008363869.1

15. Phosphatidylethanolamine transport via ABC system (n-C14:0, periplasm)
   ATP [cytosol] + H2O [cytosol] + Phosphatidylethanolamine (ditetradecanoyl, n-C14:0) [cytosol] => ADP [cytosol] + H+ [cytosol] + Phosphate [cytosol] + Phosphatidylethanolamine (ditetradecanoyl, n-C14:0) [periplasm]
   Genes: MFERI15220_RS02465 [WP_008363868_1] or WP_008363869.1

16. Phosphatidylethanolamine transport via ABC system (n-C14:1, periplasm)
   ATP [cytosol] + H2O [cytosol] + Phosphatidylethanolamine (ditetradec-7-enoyl, n-C14:1) [cytosol] => ADP [cytosol] + H+ [cytosol] + Phosphate [cytosol] + Phosphatidylethanolamine (ditetradec-7-enoyl, n-C14:1) [periplasm]
   Genes: MFERI15220_RS02465 [WP_008363868_1] or WP_008363869.1

17. Phosphatidylethanolamine transport via ABC system (n-C16:0, periplasm)
   ATP [cytosol] + H2O [cytosol] + Phosphatidylethanolamine (dihexadecanoyl, n-C16:0) [cytosol] => ADP [cytosol] + H+ [cytosol] + Phosphate [cytosol] + Phosphatidylethanolamine (dihexadecanoyl, n-C16:0) [periplasm]
   Genes: MFERI15220_RS02465 [WP_008363868_1] or WP_008363869.1

18. Phosphatidylethanolamine transport via ABC system (n-C16:1, periplasm)
   ATP [cytosol] + H2O [cytosol] + Phosphatidylethanolamine (dihexadec-9enoyl, n-C16:1) [cytosol] => ADP [cytosol] + H+ [cytosol] + Phosphate [cytosol] + Phosphatidylethanolamine (dihexadec-9enoyl, n-C16:1) [periplasm]
   Genes: MFERI15220_RS02465 [WP_008363868_1] or WP_008363869.1

19. Phosphatidylethanolamine transport via ABC system (n-C18:0, periplasm)
   ATP [cytosol] + H2O [cytosol] + Phosphatidylethanolamine (dioctadecanoyl, n-C18:0) [cytosol] => ADP [cytosol] + H+ [cytosol] + Phosphate [cytosol] + Phosphatidylethanolamine (dioctadecanoyl, n-C18:0) [periplasm]
   Genes: MFERI15220_RS02465 [WP_008363868_1] or WP_008363869.1

20. Phosphatidylethanolamine transport via ABC system (n-C18:1, periplasm)
   ATP [cytosol] + H2O [cytosol] + Phosphatidylethanolamine (dioctadec-11-enoyl, n-C18:1) [cytosol] => ADP [cytosol] + H+ [cytosol] + Phosphate [cytosol] + Phosphatidylethanolamine (dioctadec-11-enoyl, n-C18:1) [periplasm]
   Genes: MFERI15220_RS02465 [WP_008363868_1] or WP_008363869.1

21. Quinate transport (periplasm)
   Quinate [periplasm] <=> Quinate [cytosol]

Subsystem: Transport, Inner Membrane